# Cell wall organisation > cell wall proteins > hydroxyproline-rich glycoprotein activities > proline-rich protein activities > glycoprotein

Organism: Tarenaya hassleriana
Source: MapMan bin assignment (PLAZA 5.0)

Genes assigned to this bin (5):
THA.LOC104801286, THA.LOC104802180, THA.LOC104817480, THA.LOC104817481, THA.LOC104817482

Identifier: 21.4.1.2.1
Parent bin: Cell wall organisation > cell wall proteins > hydroxyproline-rich glycoprotein activities > proline-rich protein activities
